XMP biosynthesis via salvage pathway in Volucribacter psittacicida

Class: Purine metabolism. Proteins placed by automatic annotation (unreviewed entries).

Sub-pathway: XMP from xanthine
Step 1 of 1: xanthine phosphoribosyltransferase (EC 2.4.2.22); hypoxanthine phosphoribosyltransferase (EC 2.4.2.8). Genes: gpt (EV694_1897, A0A4V2PB40)
  XMP + diphosphate = xanthine + 5-phospho-alpha-D-ribose 1-diphosphate [RHEA:10800]
  GMP + diphosphate = guanine + 5-phospho-alpha-D-ribose 1-diphosphate [RHEA:25424]
  IMP + diphosphate = hypoxanthine + 5-phospho-alpha-D-ribose 1-diphosphate [RHEA:17973]
